CDP-diacylglycerol biosynthesis in Saccharococcus thermophilus

Class: Phospholipid metabolism. Proteins placed by automatic annotation (unreviewed entries).

Sub-pathway: CDP-diacylglycerol from sn-glycerol 3-phosphate
Step 3 of 3: phosphatidate cytidylyltransferase (EC 2.7.7.41). Genes: BDD39_000787 (A0A846MCS5)
  a 1,2-diacyl-sn-glycero-3-phosphate + CTP + H(+) = a CDP-1,2-diacyl-sn-glycerol + diphosphate [RHEA:16229]
